Pathway: Retrograde endocannabinoid signaling - Mustela nigripes (black-footed ferret)
KEGG pathway mnp04723
Organism: Mustela nigripes (black-footed ferret) (Eukaryotes > Animals > Mammals > Carnivora)
The steps and any description are KEGG's general ones. This genome's genes are matched to them by orthology.
Class: Organismal Systems > Nervous system

[Interactions and regulation (reference wiring, genes placed by orthology)]
- L-Glutamate activates GRIA1 group (GRIA1, GRIA2, GRIA4, 132006667 [GRIA3]) and GRM1/GRM5.
- GRM1/GRM5 activates GNAQ.
- GNAQ activates PLCB2 group (PLCB2, PLCB3, PLCB4, PLCB1).
- PLCB2 group activates Diacylglycerol.
- Diacylglycerol activates PRKCA/PRKCB/PRKCG.
- D-myo-Inositol 1,4,5-trisphosphate activates ITPR1/ITPR2/ITPR3.
- Calcium cation activates PRKCA/PRKCB/PRKCG.
- 2-Arachidonoylglycerol activates CNR1.
- CNR1 activates GNAI3 group (GNAI3, GNAI2, GNAI1, GNAO1, GNB1, GNB2, GNB3, GNB4, GNB5, GNG2, GNG3, GNG4, GNG5, GNG7, GNG8, GNG10, GNG11, GNG12, GNG13, GNGT1, GNGT2, 132012969 [GNG5], 132017487 [GNG5], 132018736 [GNG10], 132020499 [GNG12]).
- GNAI3 group activates KCNJ3 group (KCNJ3, KCNJ6, KCNJ9, KCNJ5) and MAPK1 group (MAPK1, MAPK3, MAPK10, MAPK8, MAPK9, MAPK14, MAPK13, MAPK11, MAPK12, 132008541 [ERK]).
- GNAI3 group inhibits CACNA1A/CACNA1B and ADCY1 group (ADCY1, ADCY2, ADCY3, ADCY4, ADCY5, ADCY6, ADCY7, ADCY8, ADCY9).
- Anandamide activates CNR1.
- ADCY1 group activates 3',5'-Cyclic AMP.
- 3',5'-Cyclic AMP activates PRKACB/PRKACA.
- 2-Arachidonoylglycerol is linked to CNR1 (relation type not given).
- CNR1 is linked to GNAI3 group (relation type not given).
- GNAI3 group is linked to ADCY1 group (relation type not given).
- ADCY1 group is linked to 3',5'-Cyclic AMP (relation type not given).
- 3',5'-Cyclic AMP is linked to PRKACB/PRKACA (relation type not given).
- PRKACB/PRKACA inhibits ND1 group (ND1, ND2, ND3, ND4, ND4L, ND5, ND6, NDUFV1, NDUFV2, NDUFV3, NDUFA2, NDUFA3, COXFA4, COXFA4L2, NDUFA5, NDUFA6, NDUFA7, NDUFA8, NDUFA9, NDUFA10, NDUFAB1, NDUFA11, NDUFA12, NDUFA13, NDUFB3, NDUFB5, NDUFB6, NDUFB7, NDUFB8, NDUFB9, NDUFB10, NDUFB11, NDUFS1, NDUFS2, NDUFS4, NDUFS5, NDUFS6, NDUFS7, NDUFS8, NDUFC1, NDUFC2, 132008773 [ND6], 132022144 [NDUFA1], 132027946 [NDUFA3], 132013090 [NDUFA4], 132029216 [NDUFA4], 132017459 [NDUFAB1], 132009946 [NDUFB1], 132015243 [NDUFB3], 132009600 [NDUFB4], 132008277 [NDUFS3], 132008523 [NDUFS3]).
- Anandamide is linked to CNR1 (relation type not given).

[Genes]
- MGLL (132011619): monoglyceride lipase isoform X1 [K01054; EC 3.1.1.23]
- PRKCA (132003742): protein kinase C alpha type [K02677; EC 2.7.11.13]
- ND1 (20466151): NADH dehydrogenase subunit 1 [K03878; EC 7.1.1.2]
- ND2 (20466139): NADH dehydrogenase subunit 2 [K03879; EC 7.1.1.2]
- ND3 (20466145): NADH dehydrogenase subunit 3 [K03880; EC 7.1.1.2]
- ND4 (20466147): NADH dehydrogenase subunit 4 [K03881; EC 7.1.1.2]
- ND4L (20466146): NADH dehydrogenase subunit 4L [K03882; EC 7.1.1.2]
- ND5 (20466148): NADH dehydrogenase subunit 5 [K03883; EC 7.1.1.2]
- 132008773: NADH-ubiquinone oxidoreductase chain 6-like [K03884; EC 7.1.1.2]
- ND6 (20466149): NADH dehydrogenase subunit 6 [K03884; EC 7.1.1.2]
- NDUFS1 (132013486): NADH-ubiquinone oxidoreductase 75 kDa subunit, mitochondrial [K03934; EC 7.1.1.2]
- NDUFS2 (132025757): NADH dehydrogenase [ubiquinone] iron-sulfur protein 2, mitochondrial [K03935; EC 7.1.1.2]
- 132008277: NADH dehydrogenase [ubiquinone] iron-sulfur protein 3, mitochondrial [K03936; EC 7.1.1.2]
- 132008523: NADH dehydrogenase [ubiquinone] iron-sulfur protein 3, mitochondrial [K03936; EC 7.1.1.2]
- NDUFS4 (132028302): NADH dehydrogenase (ubiquinone) Fe-S protein 4 [K03937]
- NDUFS5 (132001646): NADH dehydrogenase (ubiquinone) Fe-S protein 5 [K03938]
- NDUFS6 (132028187): NADH dehydrogenase (ubiquinone) Fe-S protein 6 [K03939]
- NDUFS7 (132010707): NADH dehydrogenase [ubiquinone] iron-sulfur protein 7, mitochondrial [K03940; EC 7.1.1.2]
- NDUFS8 (132017762): NADH dehydrogenase [ubiquinone] iron-sulfur protein 8, mitochondrial isoform X1 [K03941; EC 7.1.1.2]
- NDUFV1 (132017779): NADH dehydrogenase [ubiquinone] flavoprotein 1, mitochondrial [K03942; EC 7.1.1.2]
- NDUFV2 (132023481): NADH dehydrogenase [ubiquinone] flavoprotein 2, mitochondrial [K03943; EC 7.1.1.2]
- NDUFV3 (132012433): NADH dehydrogenase (ubiquinone) flavoprotein 3 [K03944]
- 132022144: NADH dehydrogenase [ubiquinone] 1 alpha subcomplex subunit 1-like [K03945]
- NDUFA2 (132028595): NADH dehydrogenase (ubiquinone) 1 alpha subcomplex subunit 2 [K03946]
- NDUFA3 (132005061): NADH dehydrogenase (ubiquinone) 1 alpha subcomplex subunit 3 [K03947]
- 132027946: NADH dehydrogenase (ubiquinone) 1 alpha subcomplex subunit 3 [K03947]
- 132013090: NADH dehydrogenase (ubiquinone) 1 alpha subcomplex subunit 4 [K03948]
- COXFA4 (132015062): NADH dehydrogenase (ubiquinone) 1 alpha subcomplex subunit 4 [K03948]
- COXFA4L2 (132019829): NADH dehydrogenase (ubiquinone) 1 alpha subcomplex subunit 4 [K03948]
- 132029216: NADH dehydrogenase (ubiquinone) 1 alpha subcomplex subunit 4 [K03948]
- NDUFA5 (132015749): NADH dehydrogenase (ubiquinone) 1 alpha subcomplex subunit 5 [K03949]
- NDUFA6 (132019163): NADH dehydrogenase (ubiquinone) 1 alpha subcomplex subunit 6 [K03950]
- NDUFA7 (132010885): NADH dehydrogenase (ubiquinone) 1 alpha subcomplex subunit 7 [K03951]
- NDUFA8 (132024452): NADH dehydrogenase (ubiquinone) 1 alpha subcomplex subunit 8 [K03952]
- NDUFA9 (132020399): NADH dehydrogenase (ubiquinone) 1 alpha subcomplex subunit 9 [K03953]
- NDUFA10 (132013701): NADH dehydrogenase (ubiquinone) 1 alpha subcomplex subunit 10 [K03954]
- 132017459: NADH dehydrogenase (ubiquinone) 1 alpha/beta subcomplex 1, acyl-carrier protein [K03955]
- NDUFAB1 (132026827): NADH dehydrogenase (ubiquinone) 1 alpha/beta subcomplex 1, acyl-carrier protein [K03955]
- NDUFA11 (132010849): NADH dehydrogenase (ubiquinone) 1 alpha subcomplex subunit 11 [K03956]
- 132009946: NADH dehydrogenase (ubiquinone) 1 beta subcomplex subunit 1 [K03957]
- NDUFB3 (132013446): NADH dehydrogenase (ubiquinone) 1 beta subcomplex subunit 3 [K03959]
- 132015243: NADH dehydrogenase (ubiquinone) 1 beta subcomplex subunit 3 [K03959]
- 132009600: NADH dehydrogenase [ubiquinone] 1 beta subcomplex subunit 4-like [K03960]
- NDUFB5 (132012028): NADH dehydrogenase (ubiquinone) 1 beta subcomplex subunit 5 [K03961]
- NDUFB6 (132024676): NADH dehydrogenase (ubiquinone) 1 beta subcomplex subunit 6 [K03962]
- NDUFB7 (132011089): NADH dehydrogenase (ubiquinone) 1 beta subcomplex subunit 7 [K03963]
- NDUFB8 (132016703): NADH dehydrogenase (ubiquinone) 1 beta subcomplex subunit 8 [K03964]
- NDUFB9 (132014291): NADH dehydrogenase (ubiquinone) 1 beta subcomplex subunit 9 [K03965]
- NDUFB10 (132027032): NADH dehydrogenase (ubiquinone) 1 beta subcomplex subunit 10 [K03966]
- NDUFC1 (132014760): NADH dehydrogenase (ubiquinone) 1 subunit C1 [K03967]
- NDUFC2 (132024750): NADH dehydrogenase (ubiquinone) 1 subunit C2 [K03968]
- CNR1 (132018285): cannabinoid receptor 1 [K04277]
- CACNA1A (132011054): voltage-dependent P/Q-type calcium channel subunit alpha-1A isoform X1 [K04344]
- PRKACB (132001064): cAMP-dependent protein kinase catalytic subunit beta isoform X1 [K04345; EC 2.7.11.11]
- PRKACA (132011072): cAMP-dependent protein kinase catalytic subunit alpha [K04345; EC 2.7.11.11]
- GNG12 (132000997): guanine nucleotide-binding protein G(I)/G(S)/G(O) subunit gamma-12 [K04347]
- 132020499: guanine nucleotide-binding protein G(I)/G(S)/G(O) subunit gamma-12-like [K04347]
- 132008541: mitogen-activated protein kinase 1-like [K04371; EC 2.7.11.24]
- MAPK1 (132023779): mitogen-activated protein kinase 1 [K04371; EC 2.7.11.24]
- MAPK3 (132026755): mitogen-activated protein kinase 3 [K04371; EC 2.7.11.24]
- MAPK10 (132001060): mitogen-activated protein kinase 10 isoform X1 [K04440; EC 2.7.11.24]
- MAPK8 (132016577): mitogen-activated protein kinase 8 isoform X1 [K04440; EC 2.7.11.24]
- MAPK9 (132027429): mitogen-activated protein kinase 9 isoform X1 [K04440; EC 2.7.11.24]
- MAPK14 (132017920): mitogen-activated protein kinase 14 isoform X1 [K04441; EC 2.7.11.24]
- MAPK13 (132017921): mitogen-activated protein kinase 13 isoform X1 [K04441; EC 2.7.11.24]
- MAPK11 (132019083): mitogen-activated protein kinase 11 [K04441; EC 2.7.11.24]
- MAPK12 (132019085): mitogen-activated protein kinase 12 isoform X1 [K04441; EC 2.7.11.24]
- GNAO1 (132005670): guanine nucleotide-binding protein G(o) subunit alpha isoform X1 [K04534]
- GNB1 (132001826): guanine nucleotide-binding protein G(I)/G(S)/G(T) subunit beta-1 [K04536]
- GNB2 (132026562): guanine nucleotide-binding protein G(I)/G(S)/G(T) subunit beta-2 [K04537]
- GNB4 (132012030): guanine nucleotide-binding protein subunit beta-4 [K04538]
- GNB5 (131999766): guanine nucleotide-binding protein subunit beta-5 isoform X1 [K04539]
- GNG3 (132019950): guanine nucleotide-binding protein G(I)/G(S)/G(O) subunit gamma-3 [K04540]
- GNG4 (132016147): guanine nucleotide-binding protein G(I)/G(S)/G(O) subunit gamma-4 [K04541]
- GNG5 (132001069): guanine nucleotide-binding protein G(I)/G(S)/G(O) subunit gamma-5 [K04542]
- 132012969: guanine nucleotide-binding protein G(I)/G(S)/G(O) subunit gamma-5-like [K04542]
- 132017487: guanine nucleotide-binding protein G(I)/G(S)/G(O) subunit gamma-5 [K04542]
- GNG7 (132010751): guanine nucleotide-binding protein G(I)/G(S)/G(O) subunit gamma-7 [K04543]
- GNG8 (132005567): guanine nucleotide-binding protein G(I)/G(S)/G(O) subunit gamma-8 [K04544]
- 132018736: guanine nucleotide-binding protein G(I)/G(S)/G(O) subunit gamma-10-like [K04545]
- GNG10 (132024511): guanine nucleotide-binding protein G(I)/G(S)/G(O) subunit gamma-10 [K04545]
- GNG11 (132015082): guanine nucleotide-binding protein G(I)/G(S)/G(O) subunit gamma-11 [K04546]
- GNG13 (132027069): guanine nucleotide-binding protein G(I)/G(S)/G(O) subunit gamma-13 [K04547]
- GNGT1 (132015083): guanine nucleotide-binding protein G(T) subunit gamma-T1 [K04548]
- GNGT2 (132003975): guanine nucleotide-binding protein G(I)/G(S)/G(O) subunit gamma-T2 [K04549]
- GRM1 (132018219): metabotropic glutamate receptor 1 isoform X1 [K04603]
- GRM5 (132012077): metabotropic glutamate receptor 5 [K04604]
- GNAI3 (132001262): guanine nucleotide-binding protein G(i) subunit alpha-3 [K04630]
- GNAI2 (132011347): guanine nucleotide-binding protein G(i) subunit alpha-2 [K04630]
- GNAI1 (132015994): guanine nucleotide-binding protein G(i) subunit alpha-1 [K04630]
- GNAQ (132024788): guanine nucleotide-binding protein G(q) subunit alpha [K04634]
- CACNA1B (132024930): voltage-dependent N-type calcium channel subunit alpha-1B [K04849]
- CACNA1C (132019988): voltage-dependent L-type calcium channel subunit alpha-1C isoform X1 [K04850]
- CACNA1D (132011423): voltage-dependent L-type calcium channel subunit alpha-1D isoform X1 [K04851]
- CACNA1F (132007466): voltage-dependent L-type calcium channel subunit alpha-1F isoform X1 [K04853]
- CACNA1S (132026153): voltage-dependent L-type calcium channel subunit alpha-1S [K04857]
- ITPR1 (132011514): inositol 1,4,5-trisphosphate receptor type 1 [K04958]
- ITPR2 (132019550): inositol 1,4,5-trisphosphate receptor type 2 isoform X1 [K04959]
- ITPR3 (132017890): inositol 1,4,5-trisphosphate receptor type 3 isoform X1 [K04960]
- KCNJ3 (132013755): G protein-activated inward rectifier potassium channel 1 isoform X1 [K04997]
- KCNJ5 (132012254): G protein-activated inward rectifier potassium channel 4 [K04999]
- KCNJ6 (132012398): G protein-activated inward rectifier potassium channel 2 [K05000]
- KCNJ9 (132025794): G protein-activated inward rectifier potassium channel 3 [K05002]
- GABRA2 (132005870): gamma-aminobutyric acid receptor subunit alpha-2 isoform X1 [K05175]
- GABRA3 (132007680): gamma-aminobutyric acid receptor subunit alpha-3 [K05175]
- GABRA4 (132015571): gamma-aminobutyric acid receptor subunit alpha-4 [K05175]
- GABRA6 (132028385): gamma-aminobutyric acid receptor subunit alpha-6 isoform X1 [K05175]
- GABRA1 (132028386): gamma-aminobutyric acid receptor subunit alpha-1 [K05175]
- GABRA5 (132029120): gamma-aminobutyric acid receptor subunit alpha-5 [K05175]
- GABRB3 (131999127): gamma-aminobutyric acid receptor subunit beta-3 isoform X1 [K05181]
- GABRB1 (132015578): gamma-aminobutyric acid receptor subunit beta-1 [K05181]
- GABRB2 (132028384): gamma-aminobutyric acid receptor subunit beta-2 isoform X1 [K05181]
- GABRD (132001061): gamma-aminobutyric acid receptor subunit delta [K05184]
- GABRE (132006849): gamma-aminobutyric acid receptor subunit epsilon [K05185]
- GABRG3 (131999128): gamma-aminobutyric acid receptor subunit gamma-3 [K05186]
- GABRG1 (132005854): gamma-aminobutyric acid receptor subunit gamma-1 isoform X1 [K05186]
- GABRG2 (132028387): gamma-aminobutyric acid receptor subunit gamma-2 isoform X1 [K05186]
- GABRP (132027827): gamma-aminobutyric acid receptor subunit pi [K05189]
- GABRR3 (132010246): gamma-aminobutyric acid receptor subunit rho-3 [K05190]
- GABRR1 (132017454): gamma-aminobutyric acid receptor subunit rho-1 [K05190]
- GABRR2 (132017455): gamma-aminobutyric acid receptor subunit rho-2 [K05190]
- GABRQ (132007573): gamma-aminobutyric acid receptor subunit theta [K05192]
- GRIA1 (132028345): glutamate receptor 1 isoform X1 [K05197]
- GRIA2 (132000814): glutamate receptor 2 isoform X1 [K05198]
- 132006667: glutamate receptor 3 [K05199]
- GRIA4 (132028857): glutamate receptor 4 isoform X1 [K05200]
- PLCB2 (131999626): 1-phosphatidylinositol 4,5-bisphosphate phosphodiesterase beta-2 isoform X1 [K05858; EC 3.1.4.11]
- PLCB3 (132019538): 1-phosphatidylinositol 4,5-bisphosphate phosphodiesterase beta-3 [K05858; EC 3.1.4.11]
- PLCB4 (132021732): 1-phosphatidylinositol 4,5-bisphosphate phosphodiesterase beta-4 isoform X1 [K05858; EC 3.1.4.11]
- PLCB1 (132021734): 1-phosphatidylinositol 4,5-bisphosphate phosphodiesterase beta-1 isoform X1 [K05858; EC 3.1.4.11]
- GNB3 (132019915): guanine nucleotide-binding protein G(I)/G(S)/G(T) subunit beta-3 [K07825]
- GNG2 (131999942): guanine nucleotide-binding protein G(I)/G(S)/G(O) subunit gamma-2 [K07826]
- ADCY1 (132016088): adenylate cyclase type 1 isoform X1 [K08041; EC 4.6.1.1]
- ADCY2 (132028199): adenylate cyclase type 2 [K08042; EC 4.6.1.1]
- ADCY3 (132021183): adenylate cyclase type 3 isoform X1 [K08043; EC 4.6.1.1]
- ADCY4 (131999850): adenylate cyclase type 4 isoform X1 [K08044; EC 4.6.1.1]
- ADCY5 (132011863): adenylate cyclase type 5 isoform X1 [K08045; EC 4.6.1.1]
- ADCY6 (132019632): adenylate cyclase type 6 [K08046; EC 4.6.1.1]
- ADCY7 (132005324): adenylate cyclase type 7 isoform X1 [K08047; EC 4.6.1.1]
- ADCY8 (132014306): adenylate cyclase type 8 isoform X1 [K08048; EC 4.6.1.1]
- ADCY9 (132026955): adenylate cyclase type 9 isoform X1 [K08049; EC 4.6.1.1]
- NDUFB11 (132007595): NADH dehydrogenase (ubiquinone) 1 beta subcomplex subunit 11 [K11351]
- NDUFA12 (132019357): NADH dehydrogenase (ubiquinone) 1 alpha subcomplex subunit 12 [K11352]
- NDUFA13 (132011225): NADH dehydrogenase (ubiquinone) 1 alpha subcomplex subunit 13 [K11353]
- PTGS2 (132025471): prostaglandin G/H synthase 2 [K11987; EC 1.14.99.1]
- SLC17A7 (132005288): MFS transporter, ACS family, solute carrier family 17 (sodium-dependent inorganic phosphate cotransporter), member 6/7/8 [K12302]
- SLC17A6 (132011929): MFS transporter, ACS family, solute carrier family 17 (sodium-dependent inorganic phosphate cotransporter), member 6/7/8 [K12302]
- SLC17A8 (132020501): MFS transporter, ACS family, solute carrier family 17 (sodium-dependent inorganic phosphate cotransporter), member 6/7/8 [K12302]
- ABHD6 (132011450): monoacylglycerol lipase ABHD6 [K13700; EC 3.1.1.23]
- DAGLA (132020200): diacylglycerol lipase-alpha isoform X1 [K13806; EC 3.1.1.116]
- DAGLB (132026480): diacylglycerol lipase-beta isoform X1 [K13806; EC 3.1.1.116]
- NAPEPLD (132016008): N-acyl-phosphatidylethanolamine-hydrolyzing phospholipase D isoform X1 [K13985; EC 3.1.4.54]
- SLC32A1 (132021919): solute carrier family 32 (vesicular inhibitory amino acid transporter) [K15015]
- RIMS1 (132018609): regulating synaptic membrane exocytosis protein 1 [K15291]
- 132000817: fatty-acid amide hydrolase 1 [K15528; EC 3.5.1.99]
- 132000820: fatty-acid amide hydrolase 1-like [K15528; EC 3.5.1.99]
- PRKCB (132026832): protein kinase C beta type isoform X1 [K19662; EC 2.7.11.13]
- PRKCG (132004993): protein kinase C gamma type [K19663; EC 2.7.11.13]
